KEGG_SERINE/THREONINE-PROTEIN_KINASE_PBS1
Populus trichocarpa, PlantGSEA

serine/threonine-protein kinase PBS1

Genes (2):
- Potri.003G166900
- Potri.001G060800
